GMP biosynthesis in Erysiphe pulchra

Class: Purine metabolism. Proteins placed by automatic annotation (unreviewed entries).

Sub-pathway: GMP from XMP (L-Gln route)
Step 1 of 1: GMP synthase (glutamine-hydrolyzing) (EC 6.3.5.2). Genes: EPUL_005123 (A0A2S4PSM0)
  XMP + L-glutamine + ATP + H2O = GMP + L-glutamate + AMP + diphosphate + 2 H(+) [RHEA:11680]
